MapMan bin: Protein translocation > endoplasmic reticulum > co-translational insertion system > accessory component TPR7
Species: Chenopodium quinoa
Database: MapMan bin assignment (MapMan store resource 546)
Identifier: 23.3.1.6
Parent bin: Protein translocation > endoplasmic reticulum > co-translational insertion system

Genes assigned to this bin (2):
- aur62020201-ra
- aur62001582-ra
